Prostaglandin biosynthesis in Symbiodinium natans

Class: Lipid metabolism. Proteins placed by automatic annotation (unreviewed entries).

Member: prostaglandin-E synthase (EC 5.3.99.3). Genes: PTGES2 (SNAT2548_LOCUS27522, A0A812SPY0)
  prostaglandin H2 = prostaglandin E2 [RHEA:12893]
  prostaglandin H2 = (12S)-hydroxy-(5Z,8E,10E)-heptadecatrienoate + malonaldehyde [RHEA:48644]
